L-glutamate degradation via mesaconate pathway in Halomicrobium mukohataei DSM 12286

Class: Amino-acid degradation. Proteins placed by automatic annotation (unreviewed entries).

Sub-pathway: acetate and pyruvate from L-glutamate
Step 1 of 4: methylaspartate mutase (EC 5.4.99.1). Genes: glmS (Hmuk_2980, C7P170), glmE (Hmuk_2981, C7P171)
  (2S,3S)-3-methyl-L-aspartate = L-glutamate [RHEA:12857]
Step 2 of 4: methylaspartate ammonia-lyase (EC 4.3.1.2). Genes: Hmuk_2982 (C7P172)
  (2S,3S)-3-methyl-L-aspartate = mesaconate + NH4(+) [RHEA:12829]
